Organism: Lactococcus cremoris subsp. cremoris MG1363. Proteins placed by automatic annotation (unreviewed entries).

Sub-pathway: L-threonine from L-aspartate
Step 1 of 5: aspartate kinase (EC 2.7.2.4). Genes: thrA (llmg_1820, A2RM64)
  L-aspartate + ATP = 4-phospho-L-aspartate + ADP [RHEA:23776]
Step 2 of 5: aspartate-semialdehyde dehydrogenase (EC 1.2.1.11). Genes: asd (llmg_0871, A2RJL3)
  L-aspartate 4-semialdehyde + phosphate + NADP(+) = 4-phospho-L-aspartate + NADPH + H(+) [RHEA:24284]
Step 3 of 5: homoserine dehydrogenase (EC 1.1.1.3). Genes: hom (llmg_1332, A2RKV7)
  L-homoserine + NADP(+) = L-aspartate 4-semialdehyde + NADPH + H(+) [RHEA:15761]

Pathway: L-threonine biosynthesis (amino-acid biosynthesis) in Lactococcus cremoris subsp. cremoris MG1363.
